# Vancomycin resistance - Paracoccus fistulariae
KEGG pathway pfis01502
Organism: Paracoccus fistulariae (Prokaryotes > Bacteria > Alphaproteobacteria > Paracoccus)
Projected from a reference pathway through KEGG orthologs, so not all of it need apply to this organism.
Only part of this genome's gene assignments is listed here.
Class: Human Diseases > Drug resistance: antimicrobial

Vancomycin (VCM) is a glycopeptide antibiotic agent that inhibits the synthesis of peptidolgycan in the production of bacterial cell walls. It is active in most Gram-positive bacteria and acts by binding to the D-Ala-D-Ala C-terminus of pentapeptide, thus blocking the addition of subunits to the peptidoglycan backbone. The resistance to VCM was first described among enterococci in the late 1980s in Europe. Subsequently, vancomycin-resistant enteococci (VRE) have been observed in many countries. The genes encoding resistance are carried on plasmids that can tranfer themselves from cell to cell and on tranponsons that can jump from plamids to the chromosome. Up to now, at least six resistance operon types are characterized, namely VanA, VanB, VanC, VanD, VanE and VanG. The VanA and VanB operons are detected on plasmids or in the chromosome, whereas the rest are found in the chromosome. In addition, Streptomyces, which is non-pathogenic, non-glycopeptide-producing actinomycete, also shows high-level resistance to VCM. In Streptomyces, novel genes (vanK and vanJ) are characterized with no counterparts found in the resistance clusters of pathogenic bacteria. The expression of vancomycin resistance pathway is induced by the VanS-VanR two component system, and D-Ala-D-Lac or D-Ala-D-Ser dipsipeptides are formed in place of D-Ala-D-Ala dipeptide. Thus, VCM cannot bind to pentadepsipeptide[D-Lac] or pentadepsipeptide[D-Ser]. The D-Ala-D-Lac variation shows high levels of resistance to VCM, especially in VanA type, wheras the D-Ala-D-Ser variation shows low levels of resistance. The modified pepidoglycan can interact with cross-linking enzymes (PBPs), thus cell wall is successfully formed.

## Genes
* alr (JHX87_01630): alanine racemase [K01775; EC 5.1.1.1]
* murF (JHX87_08775): UDP-N-acetylmuramoyl-tripeptide--D-alanyl-D-alanine ligase [K01929; EC 6.3.2.10]
* murG (JHX87_17375): UDP-N-acetylglucosamine--N-acetylmuramyl-(pentapeptide) pyrophosphoryl-undecaprenol N-acetylglucosamine transferase [K02563; EC 2.4.1.227]
